Organism: Triticum dicoccoides
Source: MapMan bin assignment (PLAZA 5.0)

Genes assigned to this bin (7):
TRIDC2AG049900, LOC119329972, LOC119364885, LOC119288044, TRIDC5BG080050, TRIDC4BG059340, TRIDC4AG016300

MapMan bin: Cell cycle organisation > organelle division > mitochondrion and peroxisome division > peroxisomal fission factor (PEX11)
Identifier: 13.6.2.5
Parent bin: Cell cycle organisation > organelle division > mitochondrion and peroxisome division
